Peptidyl-diphthamide biosynthesis in Thryothorus ludovicianus

Class: Protein modification. Proteins placed by automatic annotation (unreviewed entries).

Member: diphthine--ammonia ligase (EC 6.3.1.14). Genes: Dph6 (THRLUD_R07137, A0A7K7Z2I9)
  diphthine-[translation elongation factor 2] + NH4(+) + ATP = diphthamide-[translation elongation factor 2] + AMP + diphosphate + H(+) [RHEA:19753]
Member: 2-(3-amino-3-carboxypropyl)histidine synthase (EC 2.5.1.108). Genes: Dph1 (THRLUD_R03250, A0A7K7YP42)
  L-histidyl-[translation elongation factor 2] + S-adenosyl-L-methionine = 2-[(3S)-amino-3-carboxypropyl]-L-histidyl-[translation elongation factor 2] + S-methyl-5'-thioadenosine + H(+) [RHEA:36783]
